One subsystem of Path2Models BMID000000141994, a genome-scale metabolic model of Oceanimonas sp. (strain GK1): 5 reactions and 5 genes.
The model assigns no subsystems; reactions are grouped by the KEGG pathway of their KEGG reaction, so a group may be only a fragment of its pathway. Arrows are two-way because the pipeline did not curate directions.

reaction | equation | compartment | EC | gene rule | PMID
L-Phenylalanine:2-oxoglutarate aminotransferase | 2-oxoglutarate + L-phenylalanine <=> keto-phenylpyruvate + L-glutamate | intracellular | 2.6.1.1, 2.6.1.24, 2.6.1.42, 2.6.1.5, 2.6.1.57, 2.6.1.58, 2.6.1.60, 2.6.1.7, 2.6.1.9 | GU3_10435 or GU3_10005 or GU3_11280 or MetaCyc_GI6E_2169_MONOMER | -
L-phenylalanine:pyruvate aminotransferase | pyruvate + L-phenylalanine <=> keto-phenylpyruvate + L-alanine zwitterion | intracellular | 2.6.1.58 | GU3_10005 or GU3_10435 or GU3_11280 | -
L-Lysine:NAD+ 6-oxidoreductase (deaminating) | H2O + L-lysinium(1+) + NAD(+) <=> H(+) + NADH(2-) + NH4(+) + allysine zwitterion | intracellular | 1.4.1.18 | - | -
(S)-2-Amino-6-oxohexanoate hydro-lyase (spontaneous) | H(+) + H2O + L-1-piperideine-6-carboxylate <=> allysine zwitterion | intracellular | 1.4.1.18 | - | -
L-lysine carboxy-lyase (cadaverine-forming) | H(+) + L-lysinium(1+) <=> CO(2) + cadaverine | intracellular | 4.1.1.18 | MetaCyc_GI6E_1456_MONOMER | -

Genes: GU3_10435, GU3_10005, GU3_11280, MetaCyc_GI6E_2169_MONOMER, MetaCyc_GI6E_1456_MONOMER

Subsystem: Tropane, piperidine and pyridine alkaloid biosynthesis